Organism: Keratinibaculum paraultunense. Proteins placed by automatic annotation (unreviewed entries).

Sub-pathway: L-homoserine from L-aspartate
Step 1 of 3: aspartate kinase (EC 2.7.2.4). Genes: EDD65_10785 (A0A4R3KW99), EDD65_105184 (A0A4R3KWJ9)
  L-aspartate + ATP = 4-phospho-L-aspartate + ADP [RHEA:23776]
Step 2 of 3: aspartate-semialdehyde dehydrogenase (EC 1.2.1.11). Genes: asd (EDD65_103196, A0A4R3KY66)
  L-aspartate 4-semialdehyde + phosphate + NADP(+) = 4-phospho-L-aspartate + NADPH + H(+) [RHEA:24284]
Step 3 of 3: homoserine dehydrogenase (EC 1.1.1.3). Genes: EDD65_1045 (A0A4R3KXA5)
  L-homoserine + NADP(+) = L-aspartate 4-semialdehyde + NADPH + H(+) [RHEA:15761]

Sub-pathway: L-methionine from L-homocysteine (MetH route)
Step 1 of 1: methionine synthase (EC 2.1.1.13). Genes: EDD65_1042 (A0A4R3KYS2)
  (6S)-5-methyl-5,6,7,8-tetrahydrofolate + L-homocysteine = (6S)-5,6,7,8-tetrahydrofolate + L-methionine [RHEA:11172]

Sub-pathway: O-acetyl-L-homoserine from L-homoserine
Step 1 of 1: homoserine O-acetyltransferase (EC 2.3.1.31). Genes: metAA (EDD65_1046, A0A4R3KY81)
  L-homoserine + acetyl-CoA = O-acetyl-L-homoserine + CoA [RHEA:13701]

Pathway: L-methionine biosynthesis via de novo pathway (amino-acid biosynthesis) in Keratinibaculum paraultunense.
